Glycine, serine and threonine metabolism - Coturnix japonica (Japanese quail)
KEGG pathway cjo00260
Organism: Coturnix japonica (Japanese quail) (Eukaryotes > Animals > Birds > Galliformes)
Derived from the reference map by orthology, which does not show that the pathway is active here.
Class: Metabolism > Amino acid metabolism

Serine is derived from 3-phospho-D-glycerate, an intermediate of glycolysis, and glycine is derived from serine. Threonine is an essential amino acid, which animals cannot synthesize. In bacteria and plants, threonine is derived from aspartate.

## Serine biosynthesis, glycerate-3P => serine (module M00020, complete in this genome)
(1) 3-Phospho-D-glycerate <=> 3-Phosphonooxypyruvate. 3-Phospho-D-glycerate + NAD+ <=> 3-Phosphonooxypyruvate + NADH + H+ (R01513, EC 1.1.1.95). Catalysed by D-3-phosphoglycerate dehydrogenase / 2-oxoglutarate reductase: PHGDH (107317107).
(2) 3-Phosphonooxypyruvate <=> O-Phospho-L-serine. O-Phospho-L-serine + 2-Oxoglutarate <=> 3-Phosphonooxypyruvate + L-Glutamate (R04173, EC 2.6.1.52). Catalysed by phosphoserine aminotransferase: PSAT1 (107306236).
(3) O-Phospho-L-serine => L-Serine. O-Phospho-L-serine + H2O <=> L-Serine + Orthophosphate (R00582, EC 3.1.3.3). Catalysed by phosphoserine phosphatase: PSPH (107322448).

## Betaine biosynthesis, choline => betaine (module M00555, complete in this genome)
(1) Choline => Betaine aldehyde. Choline + Acceptor <=> Betaine aldehyde + Reduced acceptor (R01025, EC 1.1.99.1). Catalysed by choline dehydrogenase: CHDH (107319875).
(2) Betaine aldehyde => Betaine. Betaine aldehyde + NAD+ + H2O <=> Betaine + NADH + 2 H+ (R02565, EC 1.2.1.8). Catalysed by aldehyde dehydrogenase family 7 member A1: ALDH7A1 (107306701). Alternatively: Betaine aldehyde + NADP+ + H2O <=> Betaine + NADPH + 2 H+ (R02566, EC 1.2.1.8). Catalysed by aldehyde dehydrogenase family 7 member A1: ALDH7A1.

## Glycine cleavage system (module M00621, complete in this genome)
(1) Glycine + Lipoylprotein <=> [Protein]-S8-aminomethyldihydrolipoyllysine + CO2 (R03425, EC 1.4.4.2). Catalysed by glycine cleavage system P protein (glycine dehydrogenase): GLDC (107306112).
(2) [Protein]-S8-aminomethyldihydrolipoyllysine + Tetrahydrofolate <=> Dihydrolipoylprotein + 5,10-Methylenetetrahydrofolate + Ammonia (R04125, EC 2.1.2.10). Catalysed by glycine cleavage system T protein (aminomethyltransferase): AMT (107319594).
(3) Dihydrolipoylprotein => Lipoylprotein. Dihydrolipoylprotein + NAD+ <=> Lipoylprotein + NADH + H+ (R03815, EC 1.8.1.4). Catalysed by dihydrolipoyl dehydrogenase: DLD (107307966).
(4) From the substrate of step 2: Glycine + Tetrahydrofolate => Ammonia + 5,10-Methylenetetrahydrofolate. Glycine + Tetrahydrofolate + NAD+ <=> 5,10-Methylenetetrahydrofolate + Ammonia + CO2 + NADH + H+ (R01221, EC 1.4.1.27). Catalysed by glycine cleavage system P protein (glycine dehydrogenase): GLDC; dihydrolipoyl dehydrogenase: DLD; glycine cleavage system T protein (aminomethyltransferase): AMT; glycine cleavage system H protein: GCSH (107319384).

## Betaine metabolism, animals, betaine => glycine (module M00974, complete in this genome)
(1) Betaine => N,N-Dimethylglycine. Betaine + L-Homocysteine <=> N,N-Dimethylglycine + L-Methionine (R02821, EC 2.1.1.5). Catalysed by betaine-homocysteine S-methyltransferase: 107305933.
(2) N,N-Dimethylglycine => Sarcosine. N,N-Dimethylglycine + Tetrahydrofolate + Electron-transferring flavoprotein <=> Sarcosine + 5,10-Methylenetetrahydrofolate + Reduced electron-transferring flavoprotein (R01565, EC 1.5.8.4). Catalysed by dimethylglycine dehydrogenase: DMGDH (107305932).
(3) Sarcosine => Glycine. Sarcosine + Tetrahydrofolate + Electron-transferring flavoprotein <=> Glycine + 5,10-Methylenetetrahydrofolate + Reduced electron-transferring flavoprotein (R00611, EC 1.5.8.3). Catalysed by sarcosine dehydrogenase: SARDH (107321866).

## Cysteine biosynthesis, homocysteine + serine => cysteine (module M00338, complete in this genome)
(1) L-Serine + L-Homocysteine => L-Cystathionine. L-Serine + L-Homocysteine <=> L-Cystathionine + H2O (R01290, EC 4.2.1.22). Catalysed by cystathionine beta-synthase: 107323903, 107323918.
(2) L-Cystathionine <=> L-Cysteine. L-Cystathionine + H2O <=> L-Cysteine + Ammonia + 2-Oxobutanoate (R01001, EC 4.4.1.1). Catalysed by cystathionine gamma-lyase: CTH (107317790).

## Creatine pathway (module M00047, complete in this genome)
(1) L-Arginine => Guanidinoacetate. L-Arginine + Glycine <=> L-Ornithine + Guanidinoacetate (R00565, EC 2.1.4.1). Catalysed by glycine amidinotransferase: GATM (107318710).
(2) Guanidinoacetate => Creatine. S-Adenosyl-L-methionine + Guanidinoacetate <=> S-Adenosyl-L-homocysteine + Creatine (R01883, EC 2.1.1.2). Catalysed by guanidinoacetate N-methyltransferase: GAMT (107325467).
(3) Creatine => Phosphocreatine. ATP + Creatine <=> ADP + Phosphocreatine (R01881, EC 2.7.3.2). Catalysed by creatine kinase: CKMT2 (107306543), CKB (107315300), CKMT1A (107318994).
(4) Phosphocreatine => Creatinine. Phosphocreatine <=> Creatinine + Orthophosphate (R07420). Non-enzymatic.

## Betaine degradation, bacteria, betaine => pyruvate (module M00975, partly present)
(1) Betaine => N,N-Dimethylglycine. Reaction R13016. No gene is listed for this step.
(2) N,N-Dimethylglycine => Sarcosine. Reaction R01565 (DMGDH), as in step 2 of module M00974.
(3) Sarcosine => Glycine. Sarcosine + H2O + Oxygen <=> Glycine + Formaldehyde + Hydrogen peroxide (R00610, EC 1.5.3.1). Catalysed by sarcosine oxidase / L-pipecolate oxidase: PIPOX (107322645).
(4) Glycine <=> L-Serine. 5,10-Methylenetetrahydrofolate + Glycine + H2O <=> Tetrahydrofolate + L-Serine (R00945, EC 2.1.2.1). Catalysed by glycine hydroxymethyltransferase: SHMT1 (107320580), SHMT2 (107325837).
(5) L-Serine => Pyruvate. L-Serine <=> Pyruvate + Ammonia (R00220, EC 4.3.1.17, 4.3.1.19). Catalysed by threonine dehydratase: 107315602; L-serine/L-threonine ammonia-lyase: SDSL (107321513).

## Further reactions
L-Threonine <=> Glycine. L-Threonine <=> Glycine + Acetaldehyde (R00751, EC 4.1.2.48). Catalysed by threonine aldolase: 107322131.
Glycine => Glyoxylate. Glycine + H2O + Oxygen <=> Glyoxylate + Ammonia + Hydrogen peroxide (R00366, EC 1.4.3.3). Catalysed by D-amino-acid oxidase: DAO (107321301).
Glycine <=> Sarcosine. S-Adenosyl-L-methionine + Glycine <=> S-Adenosyl-L-homocysteine + Sarcosine (R00367, EC 2.1.1.20). Catalysed by glycine N-methyltransferase: GNMT (107310908).
Glycine <=> L-2-Amino-3-oxobutanoic acid. Acetyl-CoA + Glycine <=> CoA + L-2-Amino-3-oxobutanoic acid (R00371, EC 2.3.1.29). Catalysed by glycine C-acetyltransferase: GCAT (107314008).
Aminoacetone => Methylglyoxal. Aminoacetone + H2O + Oxygen <=> Methylglyoxal + Ammonia + Hydrogen peroxide (R02529, EC 1.4.3.21, 1.4.3.4). Catalysed by monoamine oxidase: 107324272, 107324276; primary-amine oxidase: 107325298, AOC2 (107325299).
Glycine <=> Glyoxylate. Glycine + 2-Oxoglutarate <=> Glyoxylate + L-Glutamate (R00372, EC 2.6.1.44). Catalysed by alanine-glyoxylate transaminase / (R)-3-amino-2-methylpropionate-pyruvate transaminase: AGXT2 (107305776); alanine-glyoxylate transaminase / serine-glyoxylate transaminase / serine-pyruvate transaminase: AGXT (107318004).
Glycine => 5-Aminolevulinate. Succinyl-CoA + Glycine <=> 5-Aminolevulinate + CoA + CO2 (R00830, EC 2.3.1.37). Catalysed by 5-aminolevulinate synthase: ALAS1 (107319619).
Glycine <=> L-Allothreonine. L-Allothreonine <=> Glycine + Acetaldehyde (R06171, EC 4.1.2.48). Catalysed by threonine aldolase: 107322131.
L-Threonine => 2-Oxobutanoate. L-Threonine <=> 2-Oxobutanoate + Ammonia (R00996, EC 4.3.1.19). Catalysed by threonine dehydratase: 107315602; L-serine/L-threonine ammonia-lyase: SDSL.
L-Threonine => L-2-Amino-3-oxobutanoic acid. L-Threonine + NAD+ <=> L-2-Amino-3-oxobutanoic acid + NADH + H+ (R01465, EC 1.1.1.103). Catalysed by threonine 3-dehydrogenase: 107312408.
L-Serine <=> Hydroxypyruvate. L-Serine + Pyruvate <=> Hydroxypyruvate + L-Alanine (R00585, EC 2.6.1.51). Catalysed by alanine-glyoxylate transaminase / serine-glyoxylate transaminase / serine-pyruvate transaminase: AGXT.
L-Serine <=> Glycine. L-Serine + Glyoxylate <=> Hydroxypyruvate + Glycine (R00588, EC 2.6.1.45). Catalysed by alanine-glyoxylate transaminase / serine-glyoxylate transaminase / serine-pyruvate transaminase: AGXT.
L-Serine <=> D-Serine (R00589, EC 5.1.1.18). Catalysed by serine racemase: SRR (107322475).
D-Serine <=> Pyruvate. D-Serine <=> Pyruvate + Ammonia (R00221, EC 4.3.1.18). Catalysed by D-serine ammonia-lyase: 107308812.
L-Serine => L-Cysteine. L-Serine + Hydrogen sulfide <=> L-Cysteine + H2O (R00891, EC 4.2.1.22). Catalysed by cystathionine beta-synthase: 107323903, 107323918.
D-Glycerate <=> Hydroxypyruvate. D-Glycerate + NAD+ <=> Hydroxypyruvate + NADH + H+ (R01388, EC 1.1.1.81). Catalysed by glyoxylate/hydroxypyruvate reductase: GRHPR (107306744).
D-Glycerate <=> Hydroxypyruvate. D-Glycerate + NADP+ <=> Hydroxypyruvate + NADPH + H+ (R01392, EC 1.1.1.79, 1.1.1.81). Catalysed by glyoxylate/hydroxypyruvate reductase: GRHPR.
D-Glycerate => 2-Phospho-D-glycerate. D-Glycerate + ATP <=> 2-Phospho-D-glycerate + ADP (R08572, EC 2.7.1.165). Catalysed by glycerate 2-kinase: GLYCTK (107319620).
2-Phospho-D-glycerate <=> 3-Phospho-D-glycerate (R01518, EC 5.4.2.11). Catalysed by 2,3-bisphosphoglycerate-dependent phosphoglycerate mutase: PGAM1 (107316000); bisphosphoglycerate/phosphoglycerate mutase: BPGM (107314945).

## Compounds on the reference map, across all species
CO2; Ammonia; Pyruvate; Glycine; Glyoxylate; L-Aspartate; L-Serine; L-Tryptophan; L-Cysteine; Tetrahydrofolate; 2-Oxobutanoate; Choline; 5,10-Methylenetetrahydrofolate; Hydroxypyruvate; L-Threonine; 3-Phospho-D-glycerate; Sarcosine; D-Glycerate; L-Homoserine; Creatine; 5-Aminolevulinate; L-Aspartate 4-semialdehyde; Methylglyoxal; Betaine aldehyde; Guanidinoacetate; 2-Phospho-D-glycerate; Betaine; D-Serine; 1,3-Diaminopropane; O-Phospho-L-serine; N,N-Dimethylglycine; O-Phospho-L-homoserine; [Protein]-S8-aminomethyldihydrolipoyllysine; Aminoacetone; Lipoylprotein; L-Cystathionine; Phosphatidylserine; Dihydrolipoylprotein; 4-Phospho-L-aspartate; (R)-1-Aminopropan-2-ol; 3-Phosphonooxypyruvate; L-2,4-Diaminobutanoate; L-2-Amino-3-oxobutanoic acid; L-Allothreonine; Ectoine; N(gamma)-Acetyldiaminobutyrate; 5-Hydroxyectoine; N(alpha)-Acetyl-L-2,4-diaminobutyrate; (2S,3S)-2-Acetamido-3-hydroxy-4-aminobutyrate; 4-Amino-L-allothreonine

## Modules complete in this genome
Serine biosynthesis, glycerate-3P => serine (M00020)
Cysteine biosynthesis, homocysteine + serine => cysteine (M00338)
Creatine pathway (M00047)
Betaine biosynthesis, choline => betaine (M00555)
Glycine cleavage system (M00621)
Betaine metabolism, animals, betaine => glycine (M00974)

## Related pathways
Glycolysis / Gluconeogenesis; Citrate cycle (TCA cycle); Purine metabolism; Alanine, aspartate and glutamate metabolism; Cysteine and methionine metabolism; Valine, leucine and isoleucine biosynthesis; Arginine and proline metabolism; D-Amino acid metabolism; Glycerophospholipid metabolism; Sphingolipid metabolism; Pyruvate metabolism; Glyoxylate and dicarboxylate metabolism; Propanoate metabolism; Porphyrin metabolism; Sulfur metabolism
